Pathway: Tyrosine metabolism - Zerene cesonia (dogface butterfly)
KEGG pathway zce00350
Organism: Zerene cesonia (dogface butterfly) (Eukaryotes > Animals > Insects > Lepidoptera)
The steps and any description are KEGG's general ones. This genome's genes are matched to them by orthology.
Class: Metabolism > Amino acid metabolism

Tyrosine degradation, tyrosine => homogentisate (module M00044, complete in this genome)
1. L-Tyrosine <=> 3-(4-Hydroxyphenyl)pyruvate. L-Tyrosine + 2-Oxoglutarate <=> 3-(4-Hydroxyphenyl)pyruvate + L-Glutamate (R00734, EC 2.6.1.1, 2.6.1.5). Catalysed by tyrosine aminotransferase: 119839323, Tat (119840534); aspartate aminotransferase, cytoplasmic: 119830136, 119830295; aspartate aminotransferase, mitochondrial: Got2 (119834312).
2. 3-(4-Hydroxyphenyl)pyruvate => Homogentisate. 3-(4-Hydroxyphenyl)pyruvate + Oxygen <=> Homogentisate + CO2 (R02521, EC 1.13.11.27). Catalysed by 4-hydroxyphenylpyruvate dioxygenase: 119830632, 119830816.
3. Homogentisate => 4-Maleylacetoacetate. Homogentisate + Oxygen <=> 4-Maleylacetoacetate (R02519, EC 1.13.11.5). Catalysed by homogentisate 1,2-dioxygenase: 119839972, 119840281.
4. 4-Maleylacetoacetate <=> 4-Fumarylacetoacetate (R03181, EC 5.2.1.2). Catalysed by maleylacetoacetate isomerase: GSTz1 (119828573), GSTz2 (119830449).
5. 4-Fumarylacetoacetate => Acetoacetate + Fumarate. Acetoacetate + Fumarate <=> 4-Fumarylacetoacetate + H2O (R01364, EC 3.7.1.2). Catalysed by fumarylacetoacetase: Faa (119840042).

Catecholamine biosynthesis, tyrosine => dopamine => noradrenaline => adrenaline (module M00042, partly present)
1. L-Tyrosine => 3,4-Dihydroxy-L-phenylalanine. L-Tyrosine + Oxygen <=> 3,4-Dihydroxy-L-phenylalanine + H2O (R00731, EC 1.14.18.1). Catalysed by tyrosinase: PPO1 (119834410), PPO2 (119836318). Alternatively: Tetrahydrobiopterin + L-Tyrosine + Oxygen <=> 3,4-Dihydroxy-L-phenylalanine + Dihydrobiopterin + H2O (R01815, EC 1.14.16.2). Catalysed by tyrosine 3-monooxygenase: ple (119835458).
2. 3,4-Dihydroxy-L-phenylalanine => Dopamine. 3,4-Dihydroxy-L-phenylalanine <=> Dopamine + CO2 (R02080, EC 4.1.1.28). Catalysed by aromatic-L-amino-acid/L-tryptophan decarboxylase: 119831691, 119832929, 119838119, 119839558.
3. Dopamine => L-Noradrenaline. Dopamine + 2 Ascorbate + Oxygen <=> L-Noradrenaline + 2 Monodehydroascorbate + H2O (R02535, EC 1.14.17.1). Catalysed by dopamine beta-monooxygenase: Tbh (119838682).
4. L-Noradrenaline => L-Adrenaline. Reaction R02533. No gene is listed for this step.

Further reactions
* 3,4-Dihydroxyphenylacetaldehyde => 3,4-Dihydroxyphenylacetate. 3,4-Dihydroxyphenylacetaldehyde + NAD+ + H2O <=> 3,4-Dihydroxyphenylacetate + NADH + H+ (R03300, EC 1.2.1.5). Catalysed by aldehyde dehydrogenase (NAD(P)+): Aldh-III (119832101).
* 3,4-Dihydroxyphenylacetaldehyde => 3,4-Dihydroxyphenylacetate. 3,4-Dihydroxyphenylacetaldehyde + NADP+ + H2O <=> 3,4-Dihydroxyphenylacetate + NADPH + H+ (R03302, EC 1.2.1.5). Catalysed by aldehyde dehydrogenase (NAD(P)+): Aldh-III.
* L-Dopachrome <=> 5,6-Dihydroxyindole-2-carboxylate (R03673, EC 5.3.3.12). Catalysed by dopachrome tautomerase: Y-fa (119838530), Y-fb (119838578).
* 5,6-Dihydroxyindole => Indole-5,6-quinone. 2 5,6-Dihydroxyindole + Oxygen <=> 2 Indole-5,6-quinone + 2 H2O (R04884, EC 1.14.18.1). Catalysed by tyrosinase: PPO1, PPO2.
* L-Tyrosine => Tyramine. L-Tyrosine <=> Tyramine + CO2 (R00736, EC 4.1.1.28). Catalysed by aromatic-L-amino-acid/L-tryptophan decarboxylase: 119831691, 119832929, 119838119, 119839558.
* 4-Hydroxyphenylacetaldehyde <=> 4-Hydroxyphenylacetate. 4-Hydroxyphenylacetaldehyde + NAD+ + H2O <=> 4-Hydroxyphenylacetate + NADH + H+ (R02695, EC 1.2.1.5). Catalysed by aldehyde dehydrogenase (NAD(P)+): Aldh-III.
* 4-Hydroxyphenylacetaldehyde <=> 4-Hydroxyphenylacetate. 4-Hydroxyphenylacetaldehyde + NADP+ + H2O <=> 4-Hydroxyphenylacetate + NADPH + H+ (R02697, EC 1.2.1.5). Catalysed by aldehyde dehydrogenase (NAD(P)+): Aldh-III.
* L-Tyrosine => Dopaquinone. 3,4-Dihydroxy-L-phenylalanine + L-Tyrosine + Oxygen <=> Dopaquinone + 3,4-Dihydroxy-L-phenylalanine + H2O (R02078, EC 1.14.18.1). Catalysed by tyrosinase: PPO1, PPO2.
* 3-(4-Hydroxyphenyl)pyruvate <=> 2-Hydroxy-3-(4-hydroxyphenyl)propenoate (R03342, EC 5.3.2.1). Catalysed by phenylpyruvate tautomerase: Mif (119834462), 119835744.
* 3-Methoxy-4-hydroxyphenylacetaldehyde => Homovanillate. 3-Methoxy-4-hydroxyphenylacetaldehyde + NAD+ + H2O <=> Homovanillate + NADH + H+ (R04888, EC 1.2.1.5). Catalysed by aldehyde dehydrogenase (NAD(P)+): Aldh-III.
* 3-Methoxy-4-hydroxyphenylacetaldehyde => Homovanillate. 3-Methoxy-4-hydroxyphenylacetaldehyde + NADP+ + H2O <=> Homovanillate + NADPH + H+ (R04889, EC 1.2.1.5). Catalysed by aldehyde dehydrogenase (NAD(P)+): Aldh-III.
* 3,4-Dihydroxymandelaldehyde <=> 3,4-Dihydroxymandelate. 3,4-Dihydroxymandelaldehyde + NAD+ + H2O <=> 3,4-Dihydroxymandelate + NADH + H+ (R04882, EC 1.2.1.5). Catalysed by aldehyde dehydrogenase (NAD(P)+): Aldh-III.
* 3,4-Dihydroxymandelaldehyde <=> 3,4-Dihydroxymandelate. 3,4-Dihydroxymandelaldehyde + NADP+ + H2O <=> 3,4-Dihydroxymandelate + NADPH + H+ (R04883, EC 1.2.1.5). Catalysed by aldehyde dehydrogenase (NAD(P)+): Aldh-III.
* 3-Methoxy-4-hydroxyphenylglycolaldehyde => 3-Methoxy-4-hydroxymandelate. 3-Methoxy-4-hydroxyphenylglycolaldehyde + NAD+ + H2O <=> 3-Methoxy-4-hydroxymandelate + NADH + H+ (R04891, EC 1.2.1.5). Catalysed by aldehyde dehydrogenase (NAD(P)+): Aldh-III.
* 3-Methoxy-4-hydroxyphenylglycolaldehyde => 3-Methoxy-4-hydroxymandelate. 3-Methoxy-4-hydroxyphenylglycolaldehyde + NADP+ + H2O <=> 3-Methoxy-4-hydroxymandelate + NADPH + H+ (R04892, EC 1.2.1.5). Catalysed by aldehyde dehydrogenase (NAD(P)+): Aldh-III.
* 3,4-Dihydroxyphenylethyleneglycol <=> 3,4-Dihydroxymandelaldehyde. 3,4-Dihydroxyphenylethyleneglycol + NAD+ <=> 3,4-Dihydroxymandelaldehyde + NADH + H+ (R04880, EC 1.1.1.1). Catalysed by S-(hydroxymethyl)glutathione dehydrogenase / alcohol dehydrogenase: Fdh (119840681).

Other genes on the map
* Tdc2 (119835054): tyrosine decarboxylase [K22329; EC 4.1.1.25]

Compounds on the reference map, across all species
Pyruvate; Succinate; L-Tyrosine; Fumarate; Phenol; Acetoacetate; Succinate semialdehyde; 3,4-Dihydroxy-L-phenylalanine; Tyramine; Hydroquinone; Homogentisate; L-Noradrenaline; 2,5-Dihydroxybenzoate; 4-Hydroxyphenylacetate; L-Adrenaline; 4-Coumarate; Dopaquinone; 4-Maleylacetoacetate; 3,5-Diiodo-L-tyrosine; 4-Fumarylacetoacetate; 3,4-Dihydroxyphenylacetate; 3-(4-Hydroxyphenyl)pyruvate; Maleic acid; L-Dopachrome; Thyroxine; Rosmarinate; Maleylpyruvate; N-Methyltyramine; Triiodothyronine; 3-Fumarylpyruvate; 3-Iodo-L-tyrosine; 2-Oxohept-3-enedioate; 4-Chlorophenylacetate; Dopamine; 4-Hydroxyphenylacetaldehyde; (R)-3-(4-Hydroxyphenyl)lactate; 3,4-Dihydroxyphenylacetaldehyde; 3-(3,4-Dihydroxyphenyl)pyruvate; 5-Carboxy-2-oxohept-3-enedioate; 5,6-Dihydroxyindole-2-carboxylate; 5-Carboxymethyl-2-hydroxymuconate; 3-Amino-3-(4-hydroxyphenyl)propanoate; 2-Hydroxy-5-carboxymethylmuconate semialdehyde; 4-(L-Alanin-3-yl)-2-hydroxy-cis,cis-muconate 6-semialdehyde; 5-(L-Alanin-3-yl)-2-hydroxy-cis,cis-muconate 6-semialdehyde; 4-Hydroxyphenylacetyl-CoA; 2-Hydroxy-3-(4-hydroxyphenyl)propenoate; 3,4-Dihydroxyphenylethyleneglycol; 3,4-Dihydroxymandelaldehyde; 5,6-Dihydroxyindole; Indole-5,6-quinone; 3,4-Dihydroxymandelate; 3-Methoxy-4-hydroxyphenylacetaldehyde; Homovanillate; 3-Methoxy-4-hydroxyphenylglycolaldehyde; 3-Methoxy-4-hydroxymandelate; Gentisate aldehyde; 3-Methoxytyramine; L-Metanephrine; L-Normetanephrine; 3-Hydroxyphenylacetate; 3-Methoxy-4-hydroxyphenylethyleneglycol; 4-Hydroxyphenylacetylglutamic acid; p-Hydroxyphenylacetylglycine; 2-Hydroxyhepta-2,4-dienedioate; 2-Carboxy-2,3-dihydro-5,6-dihydroxyindole; 4-Hydroxyphenylethanol; Salidroside; Stizolobate; Stizolobinate; Hordenine; 2,4-Dihydroxyhept-2-enedioate; 3,4-Dihydroxyphenylpropanoate; Cysteinyldopa; Phaeomelanin; Eumelanin; 5,6-Indolequinone-2-carboxylic acid; (R)-3-(3,4-Dihydroxyphenyl)lactate

Modules complete in this genome
* Tyrosine degradation, tyrosine => homogentisate (M00044)

Related pathways
* Citrate cycle (TCA cycle); Phenylalanine metabolism; Phenylalanine, tyrosine and tryptophan biosynthesis; Pyruvate metabolism; Butanoate metabolism
